Gluconeogenesis in Virgibacillus salinus

Class: Carbohydrate biosynthesis. Proteins placed by automatic annotation (unreviewed entries).

Member: glucose-6-phosphate isomerase (EC 5.3.1.9). Genes: pgi (SAMN05216231_1354, A0A1H0ZPG1)
  alpha-D-glucose 6-phosphate = beta-D-fructose 6-phosphate [RHEA:11816]
Member: triose-phosphate isomerase (EC 5.3.1.1). Genes: tpiA (SAMN05216231_1227, A0A1H0ZHS3)
  D-glyceraldehyde 3-phosphate = dihydroxyacetone phosphate [RHEA:18585]
Member: phosphoenolpyruvate carboxykinase (ATP) (EC 4.1.1.49). Genes: pckA (SAMN05216231_1376, A0A1H0ZRB9)
  oxaloacetate + ATP = phosphoenolpyruvate + ADP + CO2 [RHEA:18617]
Member: L-serine ammonia-lyase (EC 4.3.1.17). Genes: SAMN05216231_2176 (A0A1H1CBR5)
  L-serine = pyruvate + NH4(+) [RHEA:19169]
